Organism: Candidatus Nanopelagicus abundans. Proteins placed by automatic annotation (unreviewed entries).

Sub-pathway: L-alanine and anthranilate from L-kynurenine
Step 1 of 1: kynureninase (EC 3.7.1.3). Genes: B1sIIB91_02570 (A0A249L432)
  3-hydroxy-L-kynurenine + H2O = 3-hydroxyanthranilate + L-alanine + H(+) [RHEA:25143]
  L-kynurenine + H2O = anthranilate + L-alanine + H(+) [RHEA:16813]

Pathway: L-kynurenine degradation (amino-acid degradation) in Candidatus Nanopelagicus abundans.
